Pentose and glucuronate interconversions - Phosphitispora sp. TUW77
KEGG pathway phos00040
Organism: Phosphitispora sp. TUW77 (Prokaryotes > Bacteria > Clostridia > Phosphitispora)
Derived from the reference map by orthology, which does not show that the pathway is active here.
Only part of this genome's gene assignments is listed here.
Class: Metabolism > Carbohydrate metabolism

[Reactions]
- D-Glucose 1-phosphate => UDP-glucose. UTP + D-Glucose 1-phosphate <=> Diphosphate + UDP-glucose (R00289, EC 2.7.7.9). Catalysed by UTP--glucose-1-phosphate uridylyltransferase: galU (ABFY19_10430).
- D-Ribulose 5-phosphate <=> D-Xylulose 5-phosphate (R01529, EC 5.1.3.1). Catalysed by ribulose-phosphate 3-epimerase: rpe (ABFY19_09760).
